A KEGG organism pathway
Organism: Aedes albopictus (Asian tiger mosquito) (Eukaryotes > Animals > Insects > Diptera)
Projected from a reference pathway through KEGG orthologs, so not all of it need apply to this organism.

Interactions and regulation (reference wiring, genes placed by orthology):
  Key: -> activation, -| inhibition, => induced expression, =| repressed expression, --- binding, -+- dissociation, ..> indirect effect, -/- lost interaction, ... state change.
  109397767 [ATR] group (109397767 [ATR], 109428788 [ATR], 115257227 [ATR], 115269406 [ATR]) phosphorylates 109401875 [FANCM] and 109420949 [FANCI]/109428960 [FANCI]/115254014 [FANCI]
  the complex of Usp1/109415837 [USP1] + 109423300 [WDR48]/115265445 [WDR48] -| Fancl/109416103 [FANCL]
  The complex of 109401875 [FANCM] + Fancl/109416103 [FANCL] ubiquitinates 109420949 [FANCI]/109428960 [FANCI]/115254014 [FANCI] and Fancd2/109424020 [FANCD2]
  Fancd2/109424020 [FANCD2] -> 109430923 [BRCA2]/115263163 [BRCA2]
  109430923 [BRCA2]/115263163 [BRCA2] -> spn-A
  the complex of 109403318 [BLM] + 109426900 [RMI1] + Top3beta group (Top3beta, Top3alpha, 109416179 [TOP3], 109622869 [TOP3]) --- 109401875 [FANCM]; RPA3
  109430923 [BRCA2]/115263163 [BRCA2] -> 109426221 [RAD51L2]

Genes:
  109397767: LOW QUALITY PROTEIN: serine/threonine-protein kinase ATR [K06640; EC 2.7.11.1]
  109428788: LOW QUALITY PROTEIN: serine/threonine-protein kinase ATR-like [K06640; EC 2.7.11.1]
  115257227: serine/threonine-protein kinase ATR-like [K06640; EC 2.7.11.1]
  115269406: LOW QUALITY PROTEIN: serine/threonine-protein kinase ATR-like [K06640; EC 2.7.11.1]
  109401875: uncharacterized protein LOC109401875 [K10896]
  Fancl (109402945): uncharacterized protein LOC109402945 [K10606; EC 2.3.2.27]
  109416103: uncharacterized protein LOC109416103 [K10606; EC 2.3.2.27]
  109423300: WD repeat-containing protein 48 homolog [K15361]
  115265445: WD repeat-containing protein 48 homolog [K15361]
  109415837: uncharacterized protein LOC109415837 [K11832; EC 3.4.19.12]
  Usp1 (109431177): uncharacterized protein LOC109431177 [K11832; EC 3.4.19.12]
  109420949: Fanconi anemia group I protein [K10895]
  109428960: LOW QUALITY PROTEIN: Fanconi anemia group I protein [K10895]
  115254014: LOW QUALITY PROTEIN: Fanconi anemia group I protein-like [K10895]
  Fancd2 (109416413): LOW QUALITY PROTEIN: Fanconi anemia group D2 protein homolog [K10891]
  109424020: LOW QUALITY PROTEIN: Fanconi anemia group D2 protein homolog [K10891]
  109430923: uncharacterized protein LOC109430923 [K08775]
  115263163: LOW QUALITY PROTEIN: uncharacterized protein LOC115263163 [K08775]
  109426221: DNA repair protein RAD51 homolog 3 [K10870]
  spn-A (109430279): DNA repair protein RAD51 homolog 1 [K04482]
  Mlh1 (109398916): DNA mismatch repair protein Mlh1-like [K08734]
  109401609: LOW QUALITY PROTEIN: DNA mismatch repair protein Mlh1 [K08734]
  Pms2 (109403658): mismatch repair endonuclease PMS2 [K10858]
  Rev1 (109623112): DNA repair protein REV1 [K03515; EC 2.7.7.-]
  DNApol-zeta (109418227): LOW QUALITY PROTEIN: DNA polymerase zeta catalytic subunit [K02350; EC 2.7.7.7]
  DNApol-eta (109406930): LOW QUALITY PROTEIN: DNA polymerase eta [K03509; EC 2.7.7.7]
  115266518: DNA polymerase eta-like [K03509; EC 2.7.7.7]
  PolI (109397295): DNA polymerase iota-like [K03510; EC 2.7.7.7]
  109423203: DNA polymerase iota-like [K03510; EC 2.7.7.7]
  115253627: DNA polymerase iota-like [K03510; EC 2.7.7.7]
  109426900: LOW QUALITY PROTEIN: recQ-mediated genome instability protein 1-like [K10990]
  Top3beta (109404500): DNA topoisomerase 3-beta [K03165; EC 5.6.2.1]
  109416179: LOW QUALITY PROTEIN: DNA topoisomerase 3-beta-like [K03165; EC 5.6.2.1]
  109622869: DNA topoisomerase 3-alpha [K03165; EC 5.6.2.1]
  Top3alpha (115258071): DNA topoisomerase 3-alpha-like [K03165; EC 5.6.2.1]
  109403318: Bloom syndrome protein homolog [K10901; EC 5.6.2.4]
  109397016: replication protein
  109397026: LOW QUALITY PROTEIN: replication protein
  109412570: replication protein
  109419791: replication protein
  109422019: replication protein
  RPA2 (115254139): replication protein
  115256474: replication protein
  RPA3 (109420077): uncharacterized protein LOC109420077 [K10740]
  109409337: LOW QUALITY PROTEIN: crossover junction endonuclease MUS81-like [K08991; EC 3.1.22.-]
  109419085: crossover junction endonuclease MUS81-like [K08991; EC 3.1.22.-]
  115253436: crossover junction endonuclease MUS81-like [K08991; EC 3.1.22.-]
  109621612: LOW QUALITY PROTEIN: probable crossover junction endonuclease EME2 [K10882; EC 3.1.22.-]
  mms4 (115253922): probable crossover junction endonuclease EME2 [K10882; EC 3.1.22.-]
  115254374: probable crossover junction endonuclease EME2 [K10882; EC 3.1.22.-]
  mei-9 (109398868): DNA repair endonuclease XPF-like [K10848; EC 3.1.-.-]
  109425362: DNA repair endonuclease XPF-like [K10848; EC 3.1.-.-]
  109429156: LOW QUALITY PROTEIN: DNA repair endonuclease XPF-like [K10848; EC 3.1.-.-]
  Ercc1 (109401829): DNA excision repair protein ERCC-1-like [K10849]
  109412090: DNA excision repair protein ERCC-1 [K10849]
  115255705: LOW QUALITY PROTEIN: DNA excision repair protein ERCC-1-like [K10849]
  115257594: DNA excision repair protein ERCC-1-like [K10849]
  109402776: LOW QUALITY PROTEIN: structure-specific endonuclease subunit SLX1 homolog [K15078; EC 3.6.1.-]
  slx1 (109422636): LOW QUALITY PROTEIN: structure-specific endonuclease subunit SLX1 homolog [K15078; EC 3.6.1.-]

This pathway is Fanconi anemia pathway - Aedes albopictus (Asian tiger mosquito).
KEGG pathway aalb03460
Class: Genetic Information Processing > Replication and repair
